A KEGG organism pathway
Organism: Sinocyclocheilus grahami (golden-line barbel) (Eukaryotes > Animals > Fishes > Cypriniformes)
Genes are placed on KEGG's reference pathway by orthology. The organism may not use every step.

## Reaction sequence 1
Step 1: L-Tyrosine => 3-(4-Hydroxyphenyl)pyruvate. L-Tyrosine + 2-Oxoglutarate <=> 3-(4-Hydroxyphenyl)pyruvate + L-Glutamate (R00734, EC 2.6.1.1, 2.6.1.5). Catalysed by tyrosine aminotransferase: 107559814, tat (107587016); aspartate aminotransferase, cytoplasmic: got1l1 (107569578), 107586067, 107601049; aspartate aminotransferase, mitochondrial: 107557508, 107583854, 107596461, got2a (107596935). Alternatively: L-Tyrosine + H2O + Oxygen <=> 3-(4-Hydroxyphenyl)pyruvate + Ammonia + Hydrogen peroxide (R00729, EC 1.4.3.2). Catalysed by L-amino-acid oxidase: 107586302, 107601700.
Step 2: 3-(4-Hydroxyphenyl)pyruvate => Homogentisate. 3-(4-Hydroxyphenyl)pyruvate + Oxygen <=> Homogentisate + CO2 (R02521, EC 1.13.11.27). Catalysed by 4-hydroxyphenylpyruvate dioxygenase: 107550569, hpda (107563419).
Step 3: Homogentisate => 4-Maleylacetoacetate. Homogentisate + Oxygen <=> 4-Maleylacetoacetate (R02519, EC 1.13.11.5). Catalysed by homogentisate 1,2-dioxygenase: 107586772, hgd (107590201).
Step 4: 4-Maleylacetoacetate <=> 4-Fumarylacetoacetate (R03181, EC 5.2.1.2). Catalysed by maleylacetoacetate isomerase: gstz1 (107559894).
Step 5: 4-Fumarylacetoacetate => Acetoacetate + Fumarate. Acetoacetate + Fumarate <=> 4-Fumarylacetoacetate + H2O (R01364, EC 3.7.1.2). Catalysed by fumarylacetoacetase: fah (107591302).

## Reaction sequence 2
Step 1: L-Tyrosine => 3,4-Dihydroxy-L-phenylalanine. L-Tyrosine + Oxygen <=> 3,4-Dihydroxy-L-phenylalanine + H2O (R00731, EC 1.14.18.1). Catalysed by tyrosinase: tyr (107558837). Alternatively: Tetrahydrobiopterin + L-Tyrosine + Oxygen <=> 3,4-Dihydroxy-L-phenylalanine + Dihydrobiopterin + H2O (R01815, EC 1.14.16.2). Catalysed by tyrosine 3-monooxygenase: th (107553859), 107572878, th2 (107587609), 107590157.
Step 2: 3,4-Dihydroxy-L-phenylalanine => Dopamine. 3,4-Dihydroxy-L-phenylalanine <=> Dopamine + CO2 (R02080, EC 4.1.1.28). Catalysed by aromatic-L-amino-acid/L-tryptophan decarboxylase: 107551213, 107601670.
Step 3: Dopamine => L-Noradrenaline. Dopamine + 2 Ascorbate + Oxygen <=> L-Noradrenaline + 2 Monodehydroascorbate + H2O (R02535, EC 1.14.17.1). Catalysed by dopamine beta-monooxygenase: dbh (107595570), 107597665.
Step 4: L-Noradrenaline => L-Adrenaline. S-Adenosyl-L-methionine + L-Noradrenaline <=> S-Adenosyl-L-homocysteine + L-Adrenaline (R02533, EC 2.1.1.28). Catalysed by phenylethanolamine N-methyltransferase: 107571312.

## Reaction sequence 3
Step 1: L-Tyrosine => 3-Iodo-L-tyrosine. Hydroiodic acid + 3-Iodo-L-tyrosine <=> Iodine + L-Tyrosine (R03539, EC 1.11.1.8). Catalysed by thyroid peroxidase: tpo (107594129).
Step 2: 3-Iodo-L-tyrosine => 3,5-Diiodo-L-tyrosine. Hydroiodic acid + 3,5-Diiodo-L-tyrosine <=> 3-Iodo-L-tyrosine + Iodine (R03973, EC 1.11.1.8). Catalysed by thyroid peroxidase: tpo.
Step 3: 3,5-Diiodo-L-tyrosine => Triiodothyronine. 3-Iodo-L-tyrosine + 3,5-Diiodo-L-tyrosine + Hydrogen peroxide <=> Triiodothyronine + Dehydroalanine + 2 H2O (R03953, EC 1.11.1.8). Catalysed by thyroid peroxidase: tpo.
Step 4: From the product of step 2: 3,5-Diiodo-L-tyrosine => Thyroxine. 2 3,5-Diiodo-L-tyrosine + Hydrogen peroxide <=> Thyroxine + Dehydroalanine + 2 H2O (R03208, EC 1.11.1.8). Catalysed by thyroid peroxidase: tpo.

## Further reactions
3,4-Dihydroxyphenylacetaldehyde => 3,4-Dihydroxyphenylacetate. 3,4-Dihydroxyphenylacetaldehyde + NAD+ + H2O <=> 3,4-Dihydroxyphenylacetate + NADH + H+ (R03300, EC 1.2.1.5). Catalysed by aldehyde dehydrogenase (NAD(P)+): aldh3b1 (107601228).
3,4-Dihydroxyphenylacetate => Homovanillate. S-Adenosyl-L-methionine + 3,4-Dihydroxyphenylacetate <=> S-Adenosyl-L-homocysteine + Homovanillate (R03304, EC 2.1.1.6). Catalysed by catechol O-methyltransferase: 107553993, tomt (107557662), 107564500, comta (107584930), 107601759.
3,4-Dihydroxyphenylacetaldehyde => 3,4-Dihydroxyphenylacetate. 3,4-Dihydroxyphenylacetaldehyde + NADP+ + H2O <=> 3,4-Dihydroxyphenylacetate + NADPH + H+ (R03302, EC 1.2.1.5). Catalysed by aldehyde dehydrogenase (NAD(P)+): aldh3b1.
L-Dopachrome <=> 5,6-Dihydroxyindole-2-carboxylate (R03673, EC 5.3.3.12). Catalysed by dopachrome tautomerase: dct (107558385), 107567421.
5,6-Dihydroxyindole-2-carboxylate => 5,6-Indolequinone-2-carboxylic acid. 2 5,6-Dihydroxyindole-2-carboxylate + Oxygen <=> 2 5,6-Indolequinone-2-carboxylic acid + 2 H2O (R08965, EC 1.14.18.-). Catalysed by tyrosinase-related protein 1: 107551586, tyrp1a (107567374), tyrp1b (107591533).
5,6-Dihydroxyindole => Indole-5,6-quinone. 2 5,6-Dihydroxyindole + Oxygen <=> 2 Indole-5,6-quinone + 2 H2O (R04884, EC 1.14.18.1). Catalysed by tyrosinase: tyr.
L-Tyrosine => Tyramine. L-Tyrosine <=> Tyramine + CO2 (R00736, EC 4.1.1.28). Catalysed by aromatic-L-amino-acid/L-tryptophan decarboxylase: 107551213, 107601670.
Tyramine => 4-Hydroxyphenylacetaldehyde. Tyramine + H2O + Oxygen <=> 4-Hydroxyphenylacetaldehyde + Ammonia + Hydrogen peroxide (R02382, EC 1.4.3.21, 1.4.3.4). Catalysed by monoamine oxidase: 107553718, maoa (107565948), 107595828; primary-amine oxidase: aoc2 (107582984).
4-Hydroxyphenylacetaldehyde <=> 4-Hydroxyphenylacetate. 4-Hydroxyphenylacetaldehyde + NAD+ + H2O <=> 4-Hydroxyphenylacetate + NADH + H+ (R02695, EC 1.2.1.5). Catalysed by aldehyde dehydrogenase (NAD(P)+): aldh3b1.
3-Fumarylpyruvate => Pyruvate + Fumarate. 3-Fumarylpyruvate + H2O <=> Fumarate + Pyruvate (R01085, EC 3.7.1.5). Catalysed by acylpyruvate hydrolase: 107555652, 107586183, 107586194.
Gentisate aldehyde => 2,5-Dihydroxybenzoate. 2,5-Dihydroxybenzoate + Hydrogen peroxide <=> Gentisate aldehyde + Oxygen + H2O (R02657, EC 1.2.3.1). Catalysed by aldehyde oxidase: aox6 (107600982), aox5 (107600984).
4-Hydroxyphenylacetaldehyde <=> 4-Hydroxyphenylacetate. 4-Hydroxyphenylacetaldehyde + NADP+ + H2O <=> 4-Hydroxyphenylacetate + NADPH + H+ (R02697, EC 1.2.1.5). Catalysed by aldehyde dehydrogenase (NAD(P)+): aldh3b1.
L-Tyrosine => Dopaquinone. 3,4-Dihydroxy-L-phenylalanine + L-Tyrosine + Oxygen <=> Dopaquinone + 3,4-Dihydroxy-L-phenylalanine + H2O (R02078, EC 1.14.18.1). Catalysed by tyrosinase: tyr.
3-(4-Hydroxyphenyl)pyruvate <=> 2-Hydroxy-3-(4-hydroxyphenyl)propenoate (R03342, EC 5.3.2.1). Catalysed by phenylpyruvate tautomerase: 107594906, 107594949.
Dopamine => 3,4-Dihydroxyphenylacetaldehyde. Dopamine + H2O + Oxygen <=> 3,4-Dihydroxyphenylacetaldehyde + Ammonia + Hydrogen peroxide (R04300, EC 1.4.3.21, 1.4.3.4). Catalysed by monoamine oxidase: 107553718, maoa, 107595828; primary-amine oxidase: aoc2.
Dopamine => 3-Methoxytyramine. S-Adenosyl-L-methionine + Dopamine <=> S-Adenosyl-L-homocysteine + 3-Methoxytyramine (R04301, EC 2.1.1.6). Catalysed by catechol O-methyltransferase: 107553993, tomt, 107564500, comta, 107601759.
3-Methoxytyramine => 3-Methoxy-4-hydroxyphenylacetaldehyde. 3-Methoxytyramine + H2O + Oxygen <=> 3-Methoxy-4-hydroxyphenylacetaldehyde + Hydrogen peroxide + Ammonia (R04890, EC 1.4.3.4). Catalysed by monoamine oxidase: 107553718, maoa, 107595828.
3-Methoxy-4-hydroxyphenylacetaldehyde => Homovanillate. 3-Methoxy-4-hydroxyphenylacetaldehyde + NAD+ + H2O <=> Homovanillate + NADH + H+ (R04888, EC 1.2.1.5). Catalysed by aldehyde dehydrogenase (NAD(P)+): aldh3b1.
3-Methoxy-4-hydroxyphenylacetaldehyde => Homovanillate. 3-Methoxy-4-hydroxyphenylacetaldehyde + NADP+ + H2O <=> Homovanillate + NADPH + H+ (R04889, EC 1.2.1.5). Catalysed by aldehyde dehydrogenase (NAD(P)+): aldh3b1.
L-Noradrenaline => 3,4-Dihydroxymandelaldehyde. L-Noradrenaline + H2O + Oxygen <=> 3,4-Dihydroxymandelaldehyde + Ammonia + Hydrogen peroxide (R02532, EC 1.4.3.4). Catalysed by monoamine oxidase: 107553718, maoa, 107595828.
3,4-Dihydroxymandelaldehyde <=> 3,4-Dihydroxymandelate. 3,4-Dihydroxymandelaldehyde + NAD+ + H2O <=> 3,4-Dihydroxymandelate + NADH + H+ (R04882, EC 1.2.1.5). Catalysed by aldehyde dehydrogenase (NAD(P)+): aldh3b1.
3,4-Dihydroxymandelate <=> 3-Methoxy-4-hydroxymandelate. S-Adenosyl-L-methionine + 3,4-Dihydroxymandelate <=> S-Adenosyl-L-homocysteine + 3-Methoxy-4-hydroxymandelate (R04887, EC 2.1.1.6). Catalysed by catechol O-methyltransferase: 107553993, tomt, 107564500, comta, 107601759.
3,4-Dihydroxymandelaldehyde <=> 3,4-Dihydroxymandelate. 3,4-Dihydroxymandelaldehyde + NADP+ + H2O <=> 3,4-Dihydroxymandelate + NADPH + H+ (R04883, EC 1.2.1.5). Catalysed by aldehyde dehydrogenase (NAD(P)+): aldh3b1.
L-Noradrenaline => L-Normetanephrine. S-Adenosyl-L-methionine + L-Noradrenaline <=> S-Adenosyl-L-homocysteine + L-Normetanephrine (R02534, EC 2.1.1.6). Catalysed by catechol O-methyltransferase: 107553993, tomt, 107564500, comta, 107601759.
L-Normetanephrine => 3-Methoxy-4-hydroxyphenylglycolaldehyde. L-Normetanephrine + H2O + Oxygen <=> 3-Methoxy-4-hydroxyphenylglycolaldehyde + Ammonia + Hydrogen peroxide (R04893, EC 1.4.3.4). Catalysed by monoamine oxidase: 107553718, maoa, 107595828.
3-Methoxy-4-hydroxyphenylglycolaldehyde => 3-Methoxy-4-hydroxymandelate. 3-Methoxy-4-hydroxyphenylglycolaldehyde + NAD+ + H2O <=> 3-Methoxy-4-hydroxymandelate + NADH + H+ (R04891, EC 1.2.1.5). Catalysed by aldehyde dehydrogenase (NAD(P)+): aldh3b1.
3-Methoxy-4-hydroxyphenylglycolaldehyde => 3-Methoxy-4-hydroxymandelate. 3-Methoxy-4-hydroxyphenylglycolaldehyde + NADP+ + H2O <=> 3-Methoxy-4-hydroxymandelate + NADPH + H+ (R04892, EC 1.2.1.5). Catalysed by aldehyde dehydrogenase (NAD(P)+): aldh3b1.
L-Adrenaline => 3,4-Dihydroxymandelaldehyde. L-Adrenaline + H2O + Oxygen <=> 3,4-Dihydroxymandelaldehyde + Methylamine + Hydrogen peroxide (R02919, EC 1.4.3.4). Catalysed by monoamine oxidase: 107553718, maoa, 107595828.
L-Adrenaline => L-Metanephrine. S-Adenosyl-L-methionine + L-Adrenaline <=> S-Adenosyl-L-homocysteine + L-Metanephrine (R02920, EC 2.1.1.6). Catalysed by catechol O-methyltransferase: 107553993, tomt, 107564500, comta, 107601759.
L-Metanephrine => 3-Methoxy-4-hydroxyphenylglycolaldehyde. L-Metanephrine + H2O + Oxygen <=> 3-Methoxy-4-hydroxyphenylglycolaldehyde + Hydrogen peroxide + Methylamine (R04894, EC 1.4.3.4). Catalysed by monoamine oxidase: 107553718, maoa, 107595828.
3,4-Dihydroxyphenylethyleneglycol <=> 3,4-Dihydroxymandelaldehyde. 3,4-Dihydroxyphenylethyleneglycol + NAD+ <=> 3,4-Dihydroxymandelaldehyde + NADH + H+ (R04880, EC 1.1.1.1). Catalysed by S-(hydroxymethyl)glutathione dehydrogenase / alcohol dehydrogenase: 107554447, 107556900, 107570448, 107585225, adh5 (107586060), 107602555, adh5l (107602563).
3,4-Dihydroxyphenylethyleneglycol => 3-Methoxy-4-hydroxyphenylethyleneglycol. S-Adenosyl-L-methionine + 3,4-Dihydroxyphenylethyleneglycol <=> S-Adenosyl-L-homocysteine + 3-Methoxy-4-hydroxyphenylethyleneglycol (R04881, EC 2.1.1.6). Catalysed by catechol O-methyltransferase: 107553993, tomt, 107564500, comta, 107601759.

## Compounds on the reference map, across all species
Pyruvate; Succinate; L-Tyrosine; Fumarate; Phenol; Acetoacetate; Succinate semialdehyde; 3,4-Dihydroxy-L-phenylalanine; Tyramine; Hydroquinone; Homogentisate; L-Noradrenaline; 2,5-Dihydroxybenzoate; 4-Hydroxyphenylacetate; L-Adrenaline; 4-Coumarate; Dopaquinone; 4-Maleylacetoacetate; 3,5-Diiodo-L-tyrosine; 4-Fumarylacetoacetate; 3,4-Dihydroxyphenylacetate; 3-(4-Hydroxyphenyl)pyruvate; Maleic acid; L-Dopachrome; Thyroxine; Rosmarinate; Maleylpyruvate; N-Methyltyramine; Triiodothyronine; 3-Fumarylpyruvate; 3-Iodo-L-tyrosine; 2-Oxohept-3-enedioate; 4-Chlorophenylacetate; Dopamine; 4-Hydroxyphenylacetaldehyde; (R)-3-(4-Hydroxyphenyl)lactate; 3,4-Dihydroxyphenylacetaldehyde; 3-(3,4-Dihydroxyphenyl)pyruvate; 5-Carboxy-2-oxohept-3-enedioate; 5,6-Dihydroxyindole-2-carboxylate; 5-Carboxymethyl-2-hydroxymuconate; 3-Amino-3-(4-hydroxyphenyl)propanoate; 2-Hydroxy-5-carboxymethylmuconate semialdehyde; 4-(L-Alanin-3-yl)-2-hydroxy-cis,cis-muconate 6-semialdehyde; 5-(L-Alanin-3-yl)-2-hydroxy-cis,cis-muconate 6-semialdehyde; 4-Hydroxyphenylacetyl-CoA; 2-Hydroxy-3-(4-hydroxyphenyl)propenoate; 3,4-Dihydroxyphenylethyleneglycol; 3,4-Dihydroxymandelaldehyde; 5,6-Dihydroxyindole; Indole-5,6-quinone; 3,4-Dihydroxymandelate; 3-Methoxy-4-hydroxyphenylacetaldehyde; Homovanillate; 3-Methoxy-4-hydroxyphenylglycolaldehyde; 3-Methoxy-4-hydroxymandelate; Gentisate aldehyde; 3-Methoxytyramine; L-Metanephrine; L-Normetanephrine; 3-Hydroxyphenylacetate; 3-Methoxy-4-hydroxyphenylethyleneglycol; 4-Hydroxyphenylacetylglutamic acid; p-Hydroxyphenylacetylglycine; 2-Hydroxyhepta-2,4-dienedioate; 2-Carboxy-2,3-dihydro-5,6-dihydroxyindole; 4-Hydroxyphenylethanol; Salidroside; Stizolobate; Stizolobinate; Hordenine; 2,4-Dihydroxyhept-2-enedioate; 3,4-Dihydroxyphenylpropanoate; Cysteinyldopa; Phaeomelanin; Eumelanin; 5,6-Indolequinone-2-carboxylic acid; (R)-3-(3,4-Dihydroxyphenyl)lactate; Atromentin

Name of this pathway: Tyrosine metabolism - Sinocyclocheilus grahami (golden-line barbel)
KEGG pathway sgh00350
Class: Metabolism > Amino acid metabolism

## Modules complete in this genome
Thyroid hormone biosynthesis, tyrosine => triiodothyronine/thyroxine (M00043)
Catecholamine biosynthesis, tyrosine => dopamine => noradrenaline => adrenaline (M00042)
Tyrosine degradation, tyrosine => homogentisate (M00044)

## Related pathways
Citrate cycle (TCA cycle); Phenylalanine metabolism; Phenylalanine, tyrosine and tryptophan biosynthesis; Pyruvate metabolism; Butanoate metabolism
